Propanoate metabolism in Propionibacterium granulosum DSM 20700
Subsystem of AGORA2 Propionibacterium granulosum DSM 20700, a genome-scale metabolic model of Propionibacterium granulosum DSM 20700, version 2.01. It holds 9 reactions and 8 genes.
Reactions are grouped by the subsystem they have in other AGORA2 strains.

reaction | equation | compartment | EC | gene rule | PMID
2-Hydroxybutyrate:NAD+ Oxidoreductase | 2-Hydroxybutyrate + NAD+ ⇌ 2-Oxobutanoate + H+ + NADH | cytoplasm | 1.1.1.27 | g.207782.CDS.18 or g.207782.CDS.1273 | -
Acetoacetyl Coenzyme A:Acetate Coa-Transferase | Acetoacetate + ATP + CoA → Acetoacetyl-CoA + AMP + Diphosphate | cytoplasm | 6.2.1.16 | (g.207782.CDS.1121 or g.207782.CDS.586) and unknown gene | -
Methylmalonyl-CoA mutase | Succinyl-CoA ⇌ (R)-methylmalonyl-CoA(5-) | cytoplasm | 5.4.99.2 | g.207782.CDS.1681 or g.207782.CDS.1822 | -
methylmalonyl-CoA epimerase | (R)-methylmalonyl-CoA(5-) ⇌ (S)-methylmalonyl-CoA(5-) | cytoplasm | 5.1.99.1 | - | -
S 2 Methyl 3 oxopropanoyl CoA pyruvate carboxyltransferase | (S)-methylmalonyl-CoA(5-) + Pyruvate ⇌ Oxaloacetate + Propanoyl-CoA | cytoplasm | - | g.207782.CDS.904 | -
Malonyl CoA pyruvate carboxytransferase | Malonyl-CoA + Pyruvate ⇌ Acetyl-CoA + Oxaloacetate | cytoplasm | - | g.207782.CDS.904 | -
Phosphate acetyltransferase | phosphate + Propanoyl-CoA → CoA + Propanoyl phosphate | cytoplasm | 2.3.1.8 | - | -
Propionate kinase | ADP + Propanoyl phosphate ⇌ ATP + Propionate | cytoplasm | 2.7.2.1 | - | -
3-Oxopropanoate:NADP+ oxidoreductase (decarboxylating, CoA-acetylating) | CoA + 3-oxopropanoate + NADP+ ⇌ H+ + Malonyl-CoA + NADPH | cytoplasm | - | g.207782.CDS.1162 | -